TRNA-queuosine biosynthesis in Arcticibacter pallidicorallinus

Class: tRNA modification. Proteins placed by automatic annotation (unreviewed entries).

Member: tRNA-guanosine(34) preQ1 transglycosylase (EC 2.4.2.29). Genes: tgt (B0I27_101433, A0A2T0UC39)
  7-aminomethyl-7-carbaguanine + guanosine(34) in tRNA = 7-aminomethyl-7-carbaguanosine(34) in tRNA + guanine [RHEA:24104]
Member: S-adenosylmethionine:tRNA ribosyltransferase-isomerase (EC 2.4.99.17). Genes: queA (B0I27_10454, A0A2T0U547)
  7-aminomethyl-7-carbaguanosine(34) in tRNA + S-adenosyl-L-methionine = epoxyqueuosine(34) in tRNA + adenine + L-methionine + 2 H(+) [RHEA:32155]
Member: epoxyqueuosine reductase (EC 1.17.99.6). Genes: queG (B0I27_109146, A0A2T0TXM6)
  epoxyqueuosine(34) in tRNA + AH2 = queuosine(34) in tRNA + A + H2O [RHEA:32159]
